Pathway: Viral life cycle - HIV-1 - Pantoea rwandensis
KEGG pathway kln03250
Organism: Pantoea rwandensis (Prokaryotes > Bacteria > Enterobacteria > Pantoea)
Genes are placed on KEGG's reference pathway by orthology. The organism may not use every step.
Class: Genetic Information Processing > Information processing in viruses

## Genes
* LH22_03940: peptidylprolyl isomerase [K03767; EC 5.2.1.8]
